CTP biosynthesis via salvage pathway in Paranoxybacillus vitaminiphilus

Class: Pyrimidine metabolism. Proteins placed by automatic annotation (unreviewed entries).

Sub-pathway: CTP from cytidine
Step 1 of 3: uridine/cytidine kinase (EC 2.7.1.48). Genes: udk (B0I26_11262, A0A327Y8I8)
  uridine + ATP = UMP + ADP + H(+) [RHEA:16825]
  cytidine + ATP = CMP + ADP + H(+) [RHEA:24674]
